A KEGG organism pathway
Organism: Methanobrevibacter olleyae (Prokaryotes > Archaea > Methanobacteriota > Methanobrevibacter)
Genes are placed on KEGG's reference pathway by orthology. The organism may not use every step.

Genes:
YLM1_0356: transcription initiation factor TFIIB Tfb1 [K03124]
YLM1_1081: transcription initiation factor TFIIB Tfb [K03124]
YLM1_0058: TATA-box binding protein Tbp [K03120]
YLM1_0152: transcription initiation factor TFIIE alpha subunit Tfe [K03136]

The pathway described above: Basal transcription factors - Methanobrevibacter olleyae
KEGG pathway mol03022
Class: Genetic Information Processing > Transcription
